Tetrahydrofolate biosynthesis in Pelodictyon phaeoclathratiforme BU-1

Class: Cofactor biosynthesis. Proteins placed by automatic annotation (unreviewed entries).

Sub-pathway: 2-amino-4-hydroxy-6-hydroxymethyl-7,8-dihydropteridine diphosphate from 7,8-dihydroneopterin triphosphate
Step 3 of 4: dihydroneopterin aldolase (EC 4.1.2.25). Genes: Ppha_2568 (B4SFF1)
  7,8-dihydroneopterin = 6-hydroxymethyl-7,8-dihydropterin + glycolaldehyde [RHEA:10540]

Sub-pathway: 7,8-dihydrofolate from 2-amino-4-hydroxy-6-hydroxymethyl-7,8-dihydropteridine diphosphate and 4-aminobenzoate
Step 1 of 2: dihydropteroate synthase (EC 2.5.1.15). Genes: Ppha_0510 (B4SD01)
  (7,8-dihydropterin-6-yl)methyl diphosphate + 4-aminobenzoate = 7,8-dihydropteroate + diphosphate [RHEA:19949]

Not placed at a step:
Other members. Genes: Ppha_2569 (B4SFF2)
